Vitamin B12 metabolism in Coprococcus eutactus ERR1203946
Subsystem of AGORA2 Coprococcus eutactus ERR1203946, a genome-scale metabolic model of Coprococcus eutactus ERR1203946, version 2.01. It holds 11 reactions and 2 genes.

1. Cobinamide adenyltransferase (CBIAT), EC 2.5.1.17
   ATP + Cobinamide + H+ ⇌ Adenosyl cobinamide + triphosphate(5-)  (cytosol)
   MetaNetX MNXR81868

2. Adenosyl cobinamide kinase (GTP) (ADOCBIK2), EC 2.7.1.156
   Adenosyl cobinamide + GTP → Adenosyl cobinamide phosphate + GDP + H+  (cytosol)
   MetaNetX MNXR85460

3. Adenosyl cobinamide phosphate guanyltransferase (ACBIPGT), EC 2.7.1.156
   Adenosyl cobinamide phosphate + GTP + H+ → Adenosine-GDP-cobinamide + Diphosphate  (cytosol)
   MetaNetX MNXR356

4. Adenosylcobalamin 5-phosphate synthase (ADOCBLS), EC 3.1.3.73
   Adenosine-GDP-cobinamide + N1-(alpha-D-ribosyl)-5,6-dimethylbenzimidazole → Adenosylcobalamin + GMP + H+  (cytosol)
   MetaNetX MNXR81563

5. Oxygen Independent coproporphyrinogen-III oxidase (CPPPGO2), EC 1.3.99.22
   2 S-Adenosyl-L-methionine + Coproporphyrinogen III → 2 CO2 + 2 5-Deoxyadenosine + 2 L-methionine + Protoporphyrinogen IX  (cytosol)
   MetaNetX MNXR1273

6. alpha-ribazole 5-phosphate phosphatase (RZ5PP), EC 3.1.3.-
   N1-(5-Phospho-alpha-D-ribosyl)-5,6-dimethylbenzimidazole + H2O → phosphate + N1-(alpha-D-ribosyl)-5,6-dimethylbenzimidazole  (cytosol)
   MetaNetX MNXR4671

7. threonine-phosphate decarboxylase (THRPD), EC 4.1.1.81
   H+ + L-Threonine O-3-phosphate → D-1-Aminopropan-2-ol O-phosphate + CO2  (cytosol)
   Genes: ERR1203946.contigs.RAST.CDS.2464
   MetaNetX MNXR5061

8. S adenosyl L methionine uroporphyrinogen III C methyltransferase (UPP3MT3)
   S-Adenosyl-L-methionine + Uroporphyrinogen III ⇌ S-Adenosyl-L-homocysteine + H+ + Precorrin 1  (cytosol)
   Genes: ERR1203946.contigs.RAST.CDS.1817
   MetaNetX MNXR5475

9. S adenosyl L methionine precorrin 1 C methyltransferase (P1CM)
   S-Adenosyl-L-methionine + Precorrin 1 ⇌ S-Adenosyl-L-homocysteine + dihydrosirohydrochlorin  (cytosol)
   Genes: ERR1203946.contigs.RAST.CDS.1817
   MetaNetX MNXR6043

10. sirohydrochlorin dehydrogenase (NAD) (SHCHD2), EC 1.3.1.76, 2.1.1.107
   dihydrosirohydrochlorin + NAD+ → H+ + NADH + sirohydrochlorin  (cytosol)
   MetaNetX MNXR69898

11. sirohydrochlorin ferrochelatase (SHCHF), EC 2.1.1.107, 1.3.1.76, 4.99.1.4
   Fe2+ + sirohydrochlorin → 3 H+ + Siroheme  (cytosol)
   Genes: ERR1203946.contigs.RAST.CDS.1817
   MetaNetX MNXR69900

Genes: ERR1203946.contigs.RAST.CDS.1817, ERR1203946.contigs.RAST.CDS.2464